lysophosphatidic acid synthesis, endoplasmic reticulum in Chlorella ohadii
Subsystem of Chlorella Ohadii GEM (fayazsoleymani/c_ohadii_GEM), a genome-scale metabolic model of Chlorella ohadii. It holds 3 reactions and 1 gene.

1. glycerol 3-phosphate acyltransferase (GPAT_r3)
   sn-glycerol 3-phosphate + oleoyl-CoA -> [GP1005] LPA(18:1(9Z)/0:0), prokaryotic + CoA  (chloroplast)
   Genes: KAI7837992.1

2. glycerol 3-phosphate acyltransferase (GPAT_r2)
   sn-glycerol 3-phosphate + stearoyl-CoA -> [GP1005] LPA(18:0/0:0), eukaryotic + CoA  (endoplasmicReticulum)
   Genes: KAI7837992.1

3. glycerol 3-phosphate acyltransferase (GPAT_r4)
   oleoyl-CoA + sn-glycerol 3-phosphate -> [GP1005] LPA(18:1(9Z)/0:0), eukaryotic + CoA  (endoplasmicReticulum)
   Genes: KAI7837992.1